Multi-process regulation > ppGpp (hyperphosphorylated guanylate) signalling > ppGpp synthetase (CRSH)
Ananas comosus, MapMan bin assignment (PLAZA 5.0)

Identifier: 27.13.1
Parent bin: Multi-process regulation > ppGpp (hyperphosphorylated guanylate) signalling

Genes assigned to this bin (1):
- LOC109709034 (probable GTP diphosphokinase CRSH1, chloroplastic)
